Polypeptide chain elongation in Aquimarina aggregata

Class: Protein biosynthesis. Proteins placed by automatic annotation (unreviewed entries).

Other members. Genes: efp (AWE51_01765, A0A163C9R8)
